One subsystem of Nitrospiraceae bacterium isolate NOB01 (Dengtongchu/Genome-metabolic-model), a genome-scale metabolic model of Nitrospiraceae bacterium: 12 reactions and 8 genes.
The model file names no subsystems; reactions are grouped by the subsystem or pathway that their identifiers have in BiGG, VMH, KEGG or MetaCyc, so a group may be only a fragment of its pathway.

reaction | equation | compartment | EC | gene rule | PMID
2 3 diketo 5 methylthiopentyl 1 phosphate enolase | 2,3-diketo-5-methylthio-1-phosphopentane <-> 2 hydroxy 3 keto 5 methylthiopentenyl 1 phosphate + H+ | cytosol | 3.1.3.77, 5.3.2.5 | MEX5215086_1 | -
3 hydroxyisobutyrate dehydrogenase | 3-Hydroxy-2-methylpropanoate + Nicotinamide adenine dinucleotide -> 2-Methyl-3-oxopropanoate + H+ + Nicotinamide adenine dinucleotide - reduced | cytosol | - | MEX5215088_1 | -
Histidinol phosphate transaminase | L-Glutamate + 3-(Imidazol-4-yl)-2-oxopropyl phosphate <-> 2-Oxoglutarate + L-Histidinol phosphate | cytosol | 2.6.1.9 | MEX5212882_1 | -
L amino acid ligase  L glycine L glycine | ATP + 2 Glycine -> ADP + Glycylglycine + H+ + Phosphate | cytosol | - | - | -
L methionine R oxide reductase  trdrd | L methionine R oxide + Reduced thioredoxin -> H2O + L-Methionine + Oxidized thioredoxin | cytosol | - | - | -
L methionine S oxide reductase  H2O2 | Hydrogen peroxide + L-Methionine -> H2O + L Methionine S oxide | cytosol | - | MEX5213425_1 | -
L methionine S oxide reductase  trdrd | L Methionine S oxide + Reduced thioredoxin -> H2O + L-Methionine + Oxidized thioredoxin | cytosol | 1.8.4.13, 1.8.4.14 | MEX5213425_1 | -
Ornithine transacetylase | N2-Acetyl-L-ornithine + L-Glutamate <-> N-Acetyl-L-glutamate + L Ornithine | cytosol | 2.3.1.35 | MEX5213566_1 | -
Ornithine carbamoyltransferase | Carbamoyl phosphate + L Ornithine <-> L-Citrulline + H+ + Phosphate | cytosol | 2.1.3.3 | MEX5212954_1 | -
Phosphoribosyl AMP cyclohydrolase | H2O + 1-(5-Phosphoribosyl)-AMP -> 1-(5-Phosphoribosyl)-5-[(5-phosphoribosylamino)methylideneamino]imidazole-4-carboxamide | cytosol | 3.5.4.19 | MEX5213114_1 | -
5 deoxyribos 5 ylhomocysteinase | H2O + S-Ribosyl-L-homocysteine -> L-Homocysteine + D-Ribose | cytosol | 4.4.1.21 | - | -
Tryptophanase  L cysteine | L-Cysteine + H2O -> Hydrogen sulfide + Ammonium + Pyruvate | cytosol | 4.4.1.1, 4.4.1.28, 4.4.1.8 | MEX5214165_1 | -

Genes: MEX5215086_1, MEX5215088_1, MEX5212882_1, MEX5213425_1, MEX5212954_1, MEX5213566_1, MEX5213114_1, MEX5214165_1

Subsystem: Amino acids and related molecules